AGORA2 Bacteroides clarus ERR2230074: Peptide metabolism
Organism: Bacteroides clarus ERR2230074
18 reactions and 4 genes.

1. Hydrolysis of L-alanyl-L-aspartate (ALAASP1c), EC 3.4.11.23
   L-alanyl-L-aspartate + H2O ⇌ L-alanine + L-aspartate  (cytosol)
   Genes: (ERR2230074.contigs.RAST.CDS.1878 or ERR2230074.contigs.RAST.CDS.600) or (ERR2230074.contigs.RAST.CDS.2786 or ERR2230074.contigs.RAST.CDS.239)

2. Hydrolysis of L-alanyl-L-glutamine (ALAGLN1c), EC 3.4.11.23
   L-alanyl-L-glutamine + H2O ⇌ L-alanine + L-glutamine  (cytosol)
   Genes: (ERR2230074.contigs.RAST.CDS.1878 or ERR2230074.contigs.RAST.CDS.600) or (ERR2230074.contigs.RAST.CDS.239 or ERR2230074.contigs.RAST.CDS.2786)

3. Hydrolysis of L-alanyl-L-glutamate (ALAGLU1c), EC 3.4.11.23
   L-alanyl-L-glutamate + H2O ⇌ L-alanine + L-glutamate  (cytosol)
   Genes: (ERR2230074.contigs.RAST.CDS.600 or ERR2230074.contigs.RAST.CDS.1878) or (ERR2230074.contigs.RAST.CDS.2786 or ERR2230074.contigs.RAST.CDS.239)

4. Hydrolysis of L-alanylglycine (ALAGLY1c), EC 3.4.11.23
   L-alanylglycine + H2O ⇌ L-alanine + Glycine  (cytosol)
   Genes: (ERR2230074.contigs.RAST.CDS.1878 or ERR2230074.contigs.RAST.CDS.600) or (ERR2230074.contigs.RAST.CDS.2786 or ERR2230074.contigs.RAST.CDS.239)

5. Hydrolysis of L-alanyl-L-histidine (ALAHIS1c), EC 3.4.11.23
   L-alanyl-L-histidine + H2O ⇌ L-alanine + L-histidine  (cytosol)
   Genes: (ERR2230074.contigs.RAST.CDS.600 or ERR2230074.contigs.RAST.CDS.1878) or (ERR2230074.contigs.RAST.CDS.2786 or ERR2230074.contigs.RAST.CDS.239)

6. Hydrolysis of L-alanyl-L-leucine (ALALEU1c), EC 3.4.11.23
   L-alanyl-L-leucine + H2O ⇌ L-alanine + L-leucine  (cytosol)
   Genes: (ERR2230074.contigs.RAST.CDS.1878 or ERR2230074.contigs.RAST.CDS.600) or (ERR2230074.contigs.RAST.CDS.2786 or ERR2230074.contigs.RAST.CDS.239)

7. Hydrolysis of L-alanyl-L-threonine (ALATHR1c), EC 3.4.11.23
   L-alanyl-L-threonine + H2O ⇌ L-alanine + L-threonine  (cytosol)
   Genes: (ERR2230074.contigs.RAST.CDS.600 or ERR2230074.contigs.RAST.CDS.1878) or (ERR2230074.contigs.RAST.CDS.2786 or ERR2230074.contigs.RAST.CDS.239)

8. Hydrolysis of L-methionyl-L-alanine (METALA1c), EC 3.4.11.23
   H2O + L-methionyl-L-alanine ⇌ L-alanine + L-methionine  (cytosol)
   Genes: (ERR2230074.contigs.RAST.CDS.1878 or ERR2230074.contigs.RAST.CDS.600) or (ERR2230074.contigs.RAST.CDS.239 or ERR2230074.contigs.RAST.CDS.2786)

9. Hydrolysis of Glycyl-L-methionine (GLYMET1c), EC 3.4.11.23
   Glycyl-L-methionine + H2O ⇌ Glycine + L-methionine  (cytosol)
   Genes: (ERR2230074.contigs.RAST.CDS.1878 or ERR2230074.contigs.RAST.CDS.600) or (ERR2230074.contigs.RAST.CDS.239 or ERR2230074.contigs.RAST.CDS.2786)

10. Hydrolysis of Glycyl-L-asparagine (GLYASN1c), EC 3.4.11.23
   Glycyl-L-asparagine + H2O ⇌ L-asparagine + Glycine  (cytosol)
   Genes: (ERR2230074.contigs.RAST.CDS.1878 or ERR2230074.contigs.RAST.CDS.600) or (ERR2230074.contigs.RAST.CDS.2786 or ERR2230074.contigs.RAST.CDS.239)

11. Hydrolysis of Glycyl-L-aspartate (GLYASP1c), EC 3.4.11.23
   Glycyl-L-aspartate + H2O ⇌ L-aspartate + Glycine  (cytosol)
   Genes: (ERR2230074.contigs.RAST.CDS.1878 or ERR2230074.contigs.RAST.CDS.600) or (ERR2230074.contigs.RAST.CDS.239 or ERR2230074.contigs.RAST.CDS.2786)

12. Hydrolysis of Glycyl-L-glutamine (GLYGLN1c), EC 3.4.11.23
   Glycyl-L-glutamine + H2O ⇌ L-glutamine + Glycine  (cytosol)
   Genes: (ERR2230074.contigs.RAST.CDS.1878 or ERR2230074.contigs.RAST.CDS.600) or (ERR2230074.contigs.RAST.CDS.239 or ERR2230074.contigs.RAST.CDS.2786)

13. Hydrolysis of Glycyl-L-glutamate (GLYGLU1c), EC 3.4.11.23
   Glycyl-L-glutamate + H2O ⇌ L-glutamate + Glycine  (cytosol)
   Genes: (ERR2230074.contigs.RAST.CDS.1878 or ERR2230074.contigs.RAST.CDS.600) or (ERR2230074.contigs.RAST.CDS.2786 or ERR2230074.contigs.RAST.CDS.239)

14. Hydrolysis of Glycylleucine (GLYLEUHYDROc), EC 3.4.11.2
   Glycylleucine + H2O ⇌ Glycine + L-leucine  (cytosol)
   Genes: (ERR2230074.contigs.RAST.CDS.600 or ERR2230074.contigs.RAST.CDS.1878) or (ERR2230074.contigs.RAST.CDS.239 or ERR2230074.contigs.RAST.CDS.2786)

15. Hydrolysis of Glycylphenylalanine (GLYPHEHYc), EC 3.4.11.2
   Glycylphenylalanine + H2O ⇌ Glycine + L-phenylalanine  (cytosol)
   Genes: (ERR2230074.contigs.RAST.CDS.1878 or ERR2230074.contigs.RAST.CDS.600) or (ERR2230074.contigs.RAST.CDS.239 or ERR2230074.contigs.RAST.CDS.2786)

16. Hydrolysis of Prolylglycine (GLYPROPRO1c), EC 3.4.13.18
   Glycylproline + H2O ⇌ Glycine + L-proline  (cytosol)
   Genes: (ERR2230074.contigs.RAST.CDS.600 or ERR2230074.contigs.RAST.CDS.1878) or (ERR2230074.contigs.RAST.CDS.2786 or ERR2230074.contigs.RAST.CDS.239)

17. Hydrolysis of Glycyl-L-tyrosine (GLYTYR1c), EC 3.4.11.23
   Glycyl-L-tyrosine + H2O ⇌ Glycine + L-tyrosine  (cytosol)
   Genes: (ERR2230074.contigs.RAST.CDS.1878 or ERR2230074.contigs.RAST.CDS.600) or (ERR2230074.contigs.RAST.CDS.239 or ERR2230074.contigs.RAST.CDS.2786)

18. Gly-Cys aminopeptidase (AMPTASEGC)
   Gly-Cys + H2O → L-cysteine + Glycine  (cytosol)
   Genes: (ERR2230074.contigs.RAST.CDS.1878 or ERR2230074.contigs.RAST.CDS.600) or (ERR2230074.contigs.RAST.CDS.239 or ERR2230074.contigs.RAST.CDS.2786)

Genes: ERR2230074.contigs.RAST.CDS.1878, ERR2230074.contigs.RAST.CDS.600, ERR2230074.contigs.RAST.CDS.2786, ERR2230074.contigs.RAST.CDS.239